Organism: Rhizobium rhizogenes K84. Proteins placed by automatic annotation (unreviewed entries).

Sub-pathway: D-ribose 5-phosphate from beta-D-ribopyranose
Step 2 of 2: ribokinase (EC 2.7.1.15). Genes: rbsK (Arad_0670, B9J8C2), rbsK (Arad_9791, B9JLM6)
  D-ribose + ATP = D-ribose 5-phosphate + ADP + H(+) [RHEA:13697]

Pathway: D-ribose degradation (carbohydrate metabolism) in Rhizobium rhizogenes K84.
